(R)-pantothenate biosynthesis in Planomicrobium soli

Class: Cofactor biosynthesis. Proteins placed by automatic annotation (unreviewed entries).

Sub-pathway: (R)-pantoate from 3-methyl-2-oxobutanoate
Step 1 of 2: 3-methyl-2-oxobutanoate hydroxymethyltransferase (EC 2.1.2.11). Genes: panB (B0H99_106167, A0A2P8H1R0)
  (6R)-5,10-methylene-5,6,7,8-tetrahydrofolate + 3-methyl-2-oxobutanoate + H2O = 2-dehydropantoate + (6S)-5,6,7,8-tetrahydrofolate [RHEA:11824]
Step 2 of 2: 2-dehydropantoate 2-reductase (EC 1.1.1.169). Genes: B0H99_1234 (A0A2P8FSY5), B0H99_105192 (A0A2P8H2H3), B0H99_10229 (A0A2P8H551)
  (R)-pantoate + NADP(+) = 2-dehydropantoate + NADPH + H(+) [RHEA:16233]

Sub-pathway: beta-alanine from L-aspartate
Step 1 of 1: aspartate 1-decarboxylase (EC 4.1.1.11). Genes: panD (B0H99_101201, A0A2P8H701)
  L-aspartate + H(+) = beta-alanine + CO2 [RHEA:19497]

Sub-pathway: (R)-pantothenate from (R)-pantoate and beta-alanine
Step 1 of 1: pantoate--beta-alanine ligase (AMP-forming) (EC 6.3.2.1). Genes: panC (B0H99_101202, A0A2P8H6T5)
  (R)-pantoate + beta-alanine + ATP = (R)-pantothenate + AMP + diphosphate + H(+) [RHEA:10912]
